Organism: Prunus persica
Source: PpersicaCyc enzyme list, placed on PMN pathways by enzyme name (computationally predicted pathway/genome database)

Reactions in order:
1. 5-phospho-α-D-ribose 1-diphosphate + L-glutamine + H2O => 5-phospho-β-D-ribosylamine + diphosphate + L-glutamate (EC 2.4.2.14)
   enzyme: amidophosphoribosyltransferase, encoded by Prupe.8G082700
2. 5-phospho-β-D-ribosylamine + ATP + glycine => H+ + ADP + phosphate + N1-(5-phospho-β-D-ribosyl)glycinamide (EC 6.3.4.13)
   no enzyme is linked to this step in the database
3. an N10-formyltetrahydrofolate + N1-(5-phospho-β-D-ribosyl)glycinamide => a tetrahydrofolate + N2-formyl-N1-(5-phospho-β-D-ribosyl)glycinamide + H+ (EC 2.1.2.2)
   enzyme: phosphoribosylglycinamide formyltransferase, encoded by Prupe.4G012000
4. ATP + N2-formyl-N1-(5-phospho-β-D-ribosyl)glycinamide + L-glutamine + H2O => H+ + L-glutamate + ADP + phosphate + 2-(formamido)-N1-(5-phospho-β-D-ribosyl)acetamidine (EC 6.3.5.3)
   enzyme: phosphoribosylformylglycinamide synthetase, encoded by Prupe.8G024000, Prupe.1G542100
5. ATP + 2-(formamido)-N1-(5-phospho-β-D-ribosyl)acetamidine => H+ + ADP + phosphate + 5-amino-1-(5-phospho-β-D-ribosyl)imidazole (EC 6.3.3.1)
   enzyme: phosphoribosylformylglycinamide cyclo-ligase, encoded by Prupe.1G528600

Genes (5): Prupe.8G082700, Prupe.4G012000, Prupe.8G024000, Prupe.1G542100, Prupe.1G528600

Pathway name: 5-aminoimidazole ribonucleotide biosynthesis I

Identifier: PWY-6121
Pathway class: 5-Aminoimidazole Ribonucleotide Biosynthesis
Part of: superpathway of purine nucleotides de novo biosynthesis I
Linked pathways: glycine -> glycine biosynthesis I; 5-amino-1-(5-phospho-β-D-ribosyl)imidazole -> inosine-5'-phosphate biosynthesis I
Evidence in the reference record: experimental

Summary (from the reference record of this pathway):
5-amino-1-(5-phospho-β-D-ribosyl)imidazole (AIR) is a key intermediate in the biosynthesis of purine nocleotides and thiamine. It is synthesized from 5-phospho-α-D-ribose 1-diphosphate (PRPP) in 5 steps, catalyzed by the enzymes amidophosphoribosyl transferase, phosphoribosylamine-glycine ligase, phosphoribosylglycinamide formyltransferase, phosphoribosylformylglycinamide synthetase and phosphoribosylformylglycinamide cyclo-ligase. The pathway is highly conserved among organisms, but its regulation and the organization of the genes encoding the enzymes vary. Regulation of the pathway has been well studied in microbes such as Escherichia coli, Bacillus subtilis and Saccharomyces cerevisiae, but little is known about its regulation in higher eukaryotes [PMID 8938402]. Some organisms, such as the mycoplasmas, do not biosynthesize purine and pyrimidine bases de novo and must rely on salvage pathways [PMID 11737647].
